Pectin degradation in Fomitopsis schrenkii

Class: Glycan metabolism. Proteins placed by automatic annotation (unreviewed entries).

Other members. Genes: FOMPIDRAFT_55277 (S8DZD1), FOMPIDRAFT_129155 (S8E3J3)
